L-tyrosine biosynthesis in Gallibacterium genomosp. 2

Class: Amino-acid biosynthesis. Proteins placed by automatic annotation (unreviewed entries).

Sub-pathway: (4-hydroxyphenyl)pyruvate from prephenate (NAD(+) route)
Step 1 of 1: prephenate dehydrogenase (EC 1.3.1.12); chorismate mutase (EC 5.4.99.5). Genes: P375_06260 (A0A0A2XIP7)
  prephenate + NAD(+) = 3-(4-hydroxyphenyl)pyruvate + CO2 + NADH [RHEA:13869]
  chorismate = prephenate [RHEA:13897]
